Chloroalkane and chloroalkene degradation - Sphingomonas sinipercae
KEGG pathway ssin00625
Organism: Sphingomonas sinipercae (Prokaryotes > Bacteria > Alphaproteobacteria > Sphingomonas)
Derived from the reference map by orthology, which does not show that the pathway is active here.
Class: Metabolism > Xenobiotics biodegradation and metabolism

[Reactions]
- trans-3-Chloro-2-propene-1-ol => trans-3-Chloroallyl aldehyde. trans-3-Chloro-2-propene-1-ol + NAD+ <=> trans-3-Chloroallyl aldehyde + NADH + H+ (R05233, EC 1.1.1.1). Catalysed by S-(hydroxymethyl)glutathione dehydrogenase / alcohol dehydrogenase: G7078_07220.
- cis-3-Chloro-2-propene-1-ol => cis-3-Chloroallyl aldehyde. cis-3-Chloro-2-propene-1-ol + NAD+ <=> cis-3-Chloroallyl aldehyde + NADH + H+ (R05234, EC 1.1.1.1). Catalysed by S-(hydroxymethyl)glutathione dehydrogenase / alcohol dehydrogenase: G7078_07220.
